Transport, Outer Membrane in Noviherbaspirillum denitrificans TSA40
Subsystem of EMBL GEMs Noviherbaspirillum denitrificans TSA40, a genome-scale metabolic model of Noviherbaspirillum denitrificans TSA40. It holds 18 reactions and 6 genes.
The model file names no subsystems; reactions are grouped by the subsystem or pathway that their identifiers have in BiGG, VMH, KEGG or MetaCyc, so a group may be only a fragment of its pathway.

1. 3,4DHBZt2 (3_4DHBZt2)
   3,4-Dihydroxybenzoate [extracellular space] ⇌ 3,4-Dihydroxybenzoate [periplasm]
   Genes: WP_088707233.1

2. 3-methylbutanoic acid transport via diffusion (extracellular to periplasm) (3MBtex)
   3-Methylbutanoic acid [extracellular space] ⇌ 3-Methylbutanoic acid [periplasm]
   Genes: WP_088706099.1

3. 4-Hydroxybenzoate transport (extracellular) (4HBZtex)
   4-Hydroxybenzoate [extracellular space] ⇌ 4-Hydroxybenzoate [periplasm]
   Genes: WP_088706099.1

4. Arsenate transporter (extracellular to periplasm) (ASO4tex)
   Arsenate [extracellular space] ⇌ Arsenate [periplasm]
   Genes: WP_088706099.1

5. Benzoate transport via diffusion (extracellular to periplasm) (BZtex)
   Benzoate [extracellular space] ⇌ Benzoate [periplasm]
   Genes: WP_088706099.1

6. CHOLS LPAREN ex RPAREN (CHOLS_ex)
   Choline sulfate [extracellular space] ⇌ Choline sulfate [periplasm]
   Genes: WP_088710137.1

7. Cromate transport via diffusion (extracellular to periplasm) (CRO4tex)
   Chromate [extracellular space] ⇌ Chromate [periplasm]
   Genes: WP_088706099.1

8. Fe-enterobactin transport via ton system (extracellular) (FEENTERtonex)
   Fe-enterobactin [extracellular space] + H+ [periplasm] → H+ [cytosol] + Fe-enterobactin [periplasm]

9. Guanine transport via diffusion (extracellular to periplasm) (GUAtex)
   Guanine [extracellular space] ⇌ Guanine [periplasm]
   Genes: WP_088706099.1

10. 4-hydroxyphenylacetate transport via diffusion (extracellular to periplasm) (HPAtex)
   4-Hydroxyphenylacetate [extracellular space] ⇌ 4-Hydroxyphenylacetate [periplasm]

11. Isobutyrate transport via diffusion (extracellular to periplasm) (IBTtex)
   Isobutyrate [extracellular space] ⇌ Isobutyrate [periplasm]
   Genes: WP_088706099.1

12. KDO(2)-lipid IV A transport via vector (periplasm to extracellular) (K2L4Atex)
   KDO(2)-lipid IV(A) [periplasm] → KDO(2)-lipid IV(A) [extracellular space]

13. P Xylt1 (P_Xylt1)
   P-methyltoluene [extracellular space] ⇌ P-methyltoluene [periplasm]

14. Toluene  outer membrane porin transport (TOLtex)
   Toluene [extracellular space] ⇌ Toluene [periplasm]
   Genes: WP_088706099.1

15. Novobiocin transport via diffusion (extracellular to periplasm) (NOVBCNtex)
   Novobiocin [extracellular space] ⇌ Novobiocin [periplasm]
   Genes: none (spontaneous)

16. Novobiocin transport via TolC system (NOVBCNtpp)
   H+ [periplasm] + Novobiocin [periplasm] → H+ [cytosol] + Novobiocin [extracellular space]
   Genes: WP_088706031.1 and WP_088707619.1 and WP_088709766.1

17. Rifampin transport via diffusion (extracellular to periplasm) (RFAMPtex)
   Rifampin [extracellular space] ⇌ Rifampin [periplasm]
   Genes: none (spontaneous)

18. Rifampin transport via TolC system (RFAMPtpp)
   H+ [periplasm] + Rifampin [periplasm] → H+ [cytosol] + Rifampin [extracellular space]
   Genes: WP_088706031.1 and WP_088707619.1 and WP_088709766.1